Protein processing in endoplasmic reticulum - Agrilutibacter solisilvae
KEGG pathway lsf04141
Organism: Agrilutibacter solisilvae (Prokaryotes > Bacteria > other Gammaproteobacteria > Agrilutibacter)
Genes are placed on KEGG's reference pathway by orthology. The organism may not use every step.
Only part of this genome's gene assignments is listed here.
Class: Genetic Information Processing > Folding, sorting and degradation

[Genes]
  I8J32_003070: Hsp20/alpha crystallin family protein [K13993]
